A KEGG organism pathway
Organism: Iamia sp. SCSIO 61187 (Prokaryotes > Bacteria > Actinomycetota > Iamia)
The steps and any description are KEGG's general ones. This genome's genes are matched to them by orthology.

Reactions:
  2-Oxo-3-hydroxy-4-phosphobutanoate <=> O-Phospho-4-hydroxy-L-threonine. O-Phospho-4-hydroxy-L-threonine + 2-Oxoglutarate <=> 2-Oxo-3-hydroxy-4-phosphobutanoate + L-Glutamate (R05085, EC 2.6.1.52). Catalysed by phosphoserine aminotransferase: HC251_20240.
  Pyridoxine phosphate => Pyridoxal phosphate. Pyridoxine phosphate + Oxygen <=> Hydrogen peroxide + Pyridoxal phosphate (R00278, EC 1.4.3.5). Catalysed by pyridoxamine 5'-phosphate oxidase: pdxH (HC251_00820).
  D-Ribose 5-phosphate + D-Glyceraldehyde 3-phosphate + L-Glutamine => Pyridoxal phosphate. D-Ribose 5-phosphate + D-Glyceraldehyde 3-phosphate + L-Glutamine <=> Pyridoxal phosphate + L-Glutamate + 3 H2O + Orthophosphate (R10089, EC 4.3.3.6). Catalysed by pyridoxal 5'-phosphate synthase pdxS subunit: pdxS (HC251_13885); pyridoxal 5'-phosphate synthase pdxT subunit: pdxT (HC251_13880).
  O-Phospho-4-hydroxy-L-threonine => 4-Hydroxy-L-threonine. O-Phospho-4-hydroxy-L-threonine + H2O <=> 4-Hydroxy-L-threonine + Orthophosphate (R05086, EC 4.2.3.1). Catalysed by threonine synthase: HC251_03605.
  Pyridoxine <=> Pyridoxal. Pyridoxine + NADP+ <=> Pyridoxal + NADPH + H+ (R01708, EC 1.1.1.65). Catalysed by pyridoxine 4-dehydrogenase: HC251_05785, HC251_05790.
  Pyridoxine <=> Pyridoxal. Pyridoxine + Oxygen <=> Pyridoxal + Hydrogen peroxide (R01711, EC 1.4.3.5). Catalysed by pyridoxamine 5'-phosphate oxidase: pdxH.
  Pyridoxamine phosphate => Pyridoxal phosphate. Pyridoxamine phosphate + H2O + Oxygen <=> Pyridoxal phosphate + Ammonia + Hydrogen peroxide (R00277, EC 1.4.3.5). Catalysed by pyridoxamine 5'-phosphate oxidase: pdxH.
  Pyridoxamine <=> Pyridoxal. Pyridoxamine + H2O + Oxygen <=> Pyridoxal + Ammonia + Hydrogen peroxide (R01710, EC 1.4.3.5). Catalysed by pyridoxamine 5'-phosphate oxidase: pdxH.

This pathway is Vitamin B6 metabolism - Iamia sp. SCSIO 61187.
KEGG pathway iam00750
Class: Metabolism > Metabolism of cofactors and vitamins

Modules complete in this genome:
  Pyridoxal phosphate biosynthesis, R5P + glyceraldehyde-3P + glutamine => pyridoxal-P (M00916)
